Lipid metabolism > lipid trafficking > endoplasmic reticulum-plastid lipid transfer > TGD lipid importer complex > substrate binding component TGD2
Allium sativum, MapMan bin assignment (PLAZA 5.0)

Identifier: 5.8.2.2.2
Parent bin: Lipid metabolism > lipid trafficking > endoplasmic reticulum-plastid lipid transfer > TGD lipid importer complex

Genes assigned to this bin (6):
Asa0G01666, Asa2G02166, Asa6G03515, Asa2G03587, Asa2G03585, Asa8G01905
